Organism: Pontibacillus halophilus JSM 076056 = DSM 19796. Proteins placed by automatic annotation (unreviewed entries).

Sub-pathway: 5-aminolevulinate from L-glutamyl-tRNA(Glu)
Step 1 of 2: glutamyl-tRNA reductase (EC 1.2.1.70). Genes: hemA (N781_10460, A0A0A5IC96)
  (S)-4-amino-5-oxopentanoate + tRNA(Glu) + NADP(+) = L-glutamyl-tRNA(Glu) + NADPH + H(+) [RHEA:12344]
Step 2 of 2: glutamate-1-semialdehyde 2,1-aminomutase (EC 5.4.3.8). Genes: hemL (N781_11615, A0A0A5HVK4), hemL (N781_10485, A0A0A5ICA2)
  (S)-4-amino-5-oxopentanoate = 5-aminolevulinate [RHEA:14265]

Sub-pathway: coproporphyrinogen-III from 5-aminolevulinate
Step 1 of 4: porphobilinogen synthase (EC 4.2.1.24). Genes: N781_10480 (A0A0A5GJP6)
  2 5-aminolevulinate = porphobilinogen + 2 H2O + H(+) [RHEA:24064]
Step 3 of 4: uroporphyrinogen-III synthase (EC 4.2.1.75). Genes: N781_10475 (A0A0A5GQM7)
  hydroxymethylbilane = uroporphyrinogen III + H2O [RHEA:18965]
Step 4 of 4: uroporphyrinogen decarboxylase (EC 4.1.1.37). Genes: hemE (N781_14955, A0A0A5I9W2)
  uroporphyrinogen III + 4 H(+) = coproporphyrinogen III + 4 CO2 [RHEA:19865]

Pathway: protoporphyrin-IX biosynthesis (porphyrin-containing compound metabolism) in Pontibacillus halophilus JSM 076056 = DSM 19796.
